Organism: Chitinophaga skermanii. Proteins placed by automatic annotation (unreviewed entries).

Sub-pathway: lipid IV(A) from (3R)-3-hydroxytetradecanoyl-[acyl-carrier-protein] and UDP-N-acetyl-alpha-D-glucosamine
Step 2 of 6: UDP-3-O-acyl-N-acetylglucosamine deacetylase (EC 3.5.1.108); 3-hydroxyacyl-[acyl-carrier-protein] dehydratase (EC 4.2.1.59). Genes: lpxC (LX64_03079, A0A327QIW5)
  a UDP-3-O-[(3R)-3-hydroxyacyl]-N-acetyl-alpha-D-glucosamine + H2O = a UDP-3-O-[(3R)-3-hydroxyacyl]-alpha-D-glucosamine + acetate [RHEA:67816]
  a (3R)-hydroxyacyl-[ACP] = a (2E)-enoyl-[ACP] + H2O [RHEA:13097]
Step 6 of 6: tetraacyldisaccharide 4'-kinase (EC 2.7.1.130). Genes: lpxK (LX64_01970, A0A327QTW2)
  a lipid A disaccharide + ATP = a lipid IVA + ADP + H(+) [RHEA:67840]

Pathway: lipid IV(A) biosynthesis (glycolipid biosynthesis) in Chitinophaga skermanii.
